Gut microbiome atlas model msp_1245: Pyrimidine metabolism
Organism: Parvimonas sp. KA00067 (metagenomic species pangenome msp_1245)
49 reactions.
The model file names no subsystems; reactions are grouped by the subsystem or pathway that their identifiers have in BiGG, VMH, KEGG or MetaCyc, so a group may be only a fragment of its pathway.

1. rxn00107, EC 2.7.4.6
   ATP + 2'-Deoxy-5-hydroxymethylcytidine-5'-diphosphate <-> ADP + 2'-Deoxy-5-hydroxymethylcytidine-5'-triphosphate  (cytosol)

2. ATP:nucleoside-diphosphate phosphatransferase, EC 2.7.4.6
   ATP + UDP <-> ADP + UTP  (cytosol)

3. UTP:cytidine 5'-phosphotransferase, EC 2.7.1.48
   UTP + Cytidine -> UDP + CMP  (cytosol)

4. UTP:ammonia ligase(ADP-forming), EC 6.3.4.2
   ATP + NH3 + UTP <-> ADP + Phosphate + CTP + 2 H+  (cytosol)

5. ATP:nucleoside-diphosphate phosphatransferase, EC 2.7.4.6
   ATP + CDP <-> ADP + CTP  (cytosol)

6. UTP:ammonia ligase(ADP-forming), EC 6.3.4.2
   H2O + ATP + L-Glutamine + UTP -> ADP + Phosphate + L-Glutamate + CTP + 2 H+  (cytosol)

7. UTP:uridine 5'-phosphotransferase, EC 2.7.1.48
   UTP + Uridine -> UDP + UMP  (cytosol)

8. ATP:nucleoside-phosphate phosphotransferase, EC 2.7.4.4, 2.7.4.14, 2.7.4.22, 2.7.4.-
   ATP + UMP <-> ADP + UDP  (cytosol)

9. Uridine 5'-monophosphate phosphohydrolase, EC 3.1.3.5, 3.1.3.5
   H2O + UMP -> Phosphate + H+ + Uridine  (cytosol)

10. ATP:uridine 5'-phosphotransferase, EC 2.7.1.48
   ATP + Uridine -> ADP + UMP  (cytosol)

11. Orotidine-5'-phosphate carboxy-lyase, EC 4.1.1.23
   H+ + Orotidylic acid <-> CO2 + UMP  (cytosol)

12. GTP:uridine 5'-phosphotransferase, EC 2.7.1.48
   GTP + Uridine -> GDP + UMP  (cytosol)

13. ITP:uridine 5'-phosphotransferase, EC 2.7.1.48
   ITP + Uridine -> IDP + UMP  (cytosol)

14. Uridine:orthophosphate ribosyltransferase, EC 2.4.2.2, 2.4.2.3
   Phosphate + H+ + Uridine <-> Uracil + Ribose 1-phosphate  (cytosol)

15. UMP:pyrophosphate phosphoribosyltransferase, EC 2.4.2.9
   Uracil + PRPP -> PPi + UMP  (cytosol)

16. deoxyuridine:orthophosphate 2-deoxy-D-ribosyltransferase, EC 2.4.2.1, 2.4.2.4, 2.4.2.23, 2.4.2.2
   Phosphate + H+ + Deoxyuridine <-> Uracil + deoxyribose-1-phosphate  (cytosol)

17. Thymidine:orthophosphate deoxyribosyltransferase, EC 2.4.2.4
   Phosphate + H+ + Thymidine <-> Thymine + deoxyribose-1-phosphate  (cytosol)

18. Cytidine:orthophosphate alpha-D-ribosyltransferase, EC 2.4.2.2
   Phosphate + H+ + Cytidine <-> Cytosine + Ribose 1-phosphate  (cytosol)

19. Cytosine aminohydrolase, EC 3.5.4.1
   H2O + H+ + Cytosine -> NH3 + Uracil  (cytosol)

20. dGTP:uridine 5'-phosphotransferase, EC 2.7.1.48
   dGTP + Uridine -> UMP + dGDP  (cytosol)

21. dUTP:uridine 5'-phosphotransferase, EC 2.7.1.48
   Uridine + dUTP -> UMP + dUDP  (cytosol)

22. ATP:dTMP phosphotransferase, EC 2.7.4.4, 2.7.4.9
   ATP + dUMP <-> ADP + dUDP  (cytosol)

23. ATP:nucleoside-diphosphate phosphatransferase, EC 2.7.4.6
   ATP + dUDP <-> ADP + dUTP  (cytosol)

24. dUTP nucleotidohydrolase, EC 3.6.1.19, 3.6.1.23
   H2O + dUTP -> PPi + dUMP  (cytosol)

25. 5'-nucleotidase (dUMP), EC 3.1.3.5, 3.1.3.5
   H2O + dUMP -> Phosphate + H+ + Deoxyuridine  (cytosol)

26. ATP:deoxyuridine 5'-phosphotransferase, EC 2.7.1.21
   ATP + Deoxyuridine -> ADP + dUMP  (cytosol)

27. dUTP:cytidine 5'-phosphotransferase, EC 2.7.1.48
   dUTP + Cytidine -> CMP + dUDP  (cytosol)

28. Cytidine-5'-monophosphate phosphohydrolase, EC 3.1.3.5, 3.1.3.5
   H2O + CMP -> Phosphate + H+ + Cytidine  (cytosol)

29. ATP:cytidine 5'-phosphotransferase, EC 2.7.1.48
   ATP + Cytidine -> ADP + CMP  (cytosol)

30. GTP:cytidine 5'-phosphotransferase, EC 2.7.1.48
   GTP + Cytidine -> GDP + CMP  (cytosol)

31. ITP:cytidine 5'-phosphotransferase, EC 2.7.1.48
   ITP + Cytidine -> CMP + IDP  (cytosol)

32. Cytidine aminohydrolase, EC 3.5.4.5
   H2O + H+ + Cytidine -> NH3 + Uridine  (cytosol)

33. dGTP:cytidine 5'-phosphotransferase, EC 2.7.1.48
   dGTP + Cytidine -> CMP + dGDP  (cytosol)

34. ATP:CMP phosphotransferase, EC 2.7.4.14
   ATP + CMP <-> ADP + CDP  (cytosol)

35. P1,P4-Bis(5'-nucleosyl)-tetraphosphate nucleotidohydrolase, EC 3.6.1.17
   H2O + UppppU -> UTP + UMP  (cytosol)

36. Carbamoyl-phosphate:L-aspartate carbamoyltransferase, EC 2.1.3.2
   L-Aspartate + Carbamoylphosphate -> Phosphate + 2 H+ + N-Carbamoyl-L-aspartate  (cytosol)

37. (S)-Dihydroorotate amidohydrolase, EC 3.5.2.3
   H2O + S-Dihydroorotate <-> H+ + N-Carbamoyl-L-aspartate  (cytosol)

38. 5-Methylcytosine aminohydrolase, EC 3.5.4.1
   H2O + H+ + 5-Methylcytosine -> NH3 + Thymine  (cytosol)

39. (S)-Dihydroorotate:(acceptor) oxidoreductase, EC 1.3.1.14, 1.3.99.11, 1.3.3.2
   NADH + H+ + Orotate -> NAD + S-Dihydroorotate  (cytosol)

40. Orotidine-5'-phosphate:pyrophosphate phosphoribosyltransferase, EC 2.4.2.10
   PRPP + Orotate -> PPi + Orotidylic acid  (cytosol)

41. ATP:dTMP phosphotransferase, EC 2.7.4.12, 2.7.4.9
   ATP + dTMP <-> ADP + dTDP  (cytosol)

42. Deoxycytidine aminohydrolase, EC 3.5.4.14, 3.5.4.5
   H2O + H+ + Deoxycytidine -> NH3 + Deoxyuridine  (cytosol)

43. ATP:pseudouridine 5'-phosphotransferase, EC 2.7.1.83
   ATP + Pseudouridine -> ADP + Pseudouridine 5'-phosphate  (cytosol)

44. 2',3'-Cyclic UMP 3'-nucleotidohydrolase, EC 3.1.4.16
   H2O + 2',3'-Cyclic UMP -> 3'-UMP  (cytosol)

45. Uridine 3'-monophosphate phosphohydrolase, EC 3.1.3.6
   H2O + 3'-UMP -> Phosphate + H+ + Uridine  (cytosol)

46. 2',3'-Cyclic CMP 3'-nucleotidohydrolase, EC 3.1.4.16
   H2O + 2',3'-Cyclic CMP -> 3'-CMP  (cytosol)

47. Cytidine 3'-phosphate phosphohydrolase, EC 3.1.3.6
   H2O + 3'-CMP -> Phosphate + H+ + Cytidine  (cytosol)

48. TRDR, EC 1.6.4.5, 1.8.1.9
   NADP + trdrd -> NADPH + H+ + trdox  (cytosol)

49. 2'-Deoxyuridine 5'-diphosphate:oxidized-thioredoxin, EC 1.17.4.1
   UDP + trdrd -> H2O + dUDP + trdox  (cytosol)